Leuconostoc mesenteroides subsp. suionicum strain LT-38 (Tjmoutinho/Lactobacillus): Pantothenate and CoA biosynthesis
Organism: Leuconostoc suionicum
13 reactions and 8 genes.
The model file names no subsystems; reactions are grouped by the subsystem or pathway that their identifiers have in BiGG, VMH, KEGG or MetaCyc, so a group may be only a fragment of its pathway.

- ATP + PAN ⇌ ADP + H+ + 4-phosphopantothenate in the cytosol. ATP:pantothenate 4'-phosphotransferase (EC 2.7.1.33), encoded by 1511761_._4_._peg_._50 or 1511761_._4_._peg_._50.
- CTP + L-Cysteine + 4-phosphopantothenate → PPi + CMP + 2 H+ + (R)-4'-Phosphopantothenoyl-L-cysteine in the cytosol. (R)-4'-Phosphopantothenate:L-cysteine ligase (EC 6.3.2.5), encoded by 1511761_._4_._peg_._1424.
- ATP + N-Pantothenoylcysteine ⇌ ADP + H+ + (R)-4'-Phosphopantothenoyl-L-cysteine in the cytosol. ATP:pantothenate 4'-phosphotransferase (EC 2.7.1.33), encoded by 1511761_._4_._peg_._50.
- H+ + (R)-4'-Phosphopantothenoyl-L-cysteine → CO2 + Phosphopantetheine in the cytosol. N-[(R)-4'-Phosphopantothenoyl]-L-cysteine carboxy-lyase (EC 4.1.1.36), encoded by 1511761_._4_._peg_._1424 and 1511761_._4_._peg_._1424.
- ATP + Phosphopantetheine ⇌ PPi + Dephospho-CoA in the cytosol. ATP:pantetheine-4'-phosphate adenylyltransferase (EC 2.7.7.3), encoded by 1511761_._4_._peg_._1793.
- ATP + Dephospho-CoA → ADP + CoA + H+ in the cytosol. ATP:dephospho-CoA 3'-phosphotransferase (EC 2.7.1.24), encoded by 1511761_._4_._peg_._747.
- ATP + Pantetheine ⇌ ADP + H+ + Phosphopantetheine in the cytosol. ATP:pantothenate 4'-phosphotransferase (EC 2.7.1.33, 2.7.1.34), encoded by 1511761_._4_._peg_._50.
- ATP + L-Cysteine + 4-phosphopantothenate → PPi + AMP + 2 H+ + (R)-4'-Phosphopantothenoyl-L-cysteine in the cytosol. (R)-4'-Phosphopantothenate:L-cysteine ligase (EC 6.3.2.5, 6.3.2.51), encoded by 1511761_._4_._peg_._1424.
- NADP + Pantoate ⇌ NADPH + H+ + 2-Dehydropantoate in the cytosol. (R)-Pantoate:NADP+ 2-oxidoreductase (EC 1.1.1.169), encoded by (1511761_._4_._peg_._1666 or 1511761_._4_._peg_._467) or (1511761_._4_._peg_._1666 or 1511761_._4_._peg_._467).
- H2O + 3-Methyl-2-oxobutanoate + 5-10-Methylenetetrahydrofolate ⇌ Tetrahydrofolate + 2-Dehydropantoate in the cytosol. 5,10-Methylenetetrahydrofolate:3-methyl-2-oxobutanoate hydroxymethyltransferase (EC 2.1.2.11), encoded by 1511761_._4_._peg_._944.
- NADPH + H+ + ALCTT → NADP + 2,3-Dihydroxy-isovalerate in the cytosol. 2,3-Dihydroxy-3-methylbutanoate:NADP+ oxidoreductase (isomerizing) (EC 1.1.1.86), no gene assigned.
- 2,3-Dihydroxy-isovalerate → H2O + 3-Methyl-2-oxobutanoate in the cytosol. 2,3-Dihydroxy-3-methylbutanoate hydro-lyase (EC 4.2.1.9), encoded by 1511761_._4_._peg_._222.
- CoA + apo-ACP → Adenosine 3-5-bisphosphate + ACP in the cytosol. CoA:apo-[acyl-carrier-protein] pantetheinephosphotransferase (EC 2.7.8.-, 2.7.8.7), no gene assigned.

Genes: 1511761_._4_._peg_._1424, 1511761_._4_._peg_._222, 1511761_._4_._peg_._747, 1511761_._4_._peg_._1793, 1511761_._4_._peg_._50, 1511761_._4_._peg_._1666, 1511761_._4_._peg_._467, 1511761_._4_._peg_._944